# Glyoxylate and dicarboxylate metabolism - Bradyrhizobium lupini
KEGG pathway blup00630
Organism: Bradyrhizobium lupini (Prokaryotes > Bacteria > Alphaproteobacteria > Bradyrhizobium)
Projected from a reference pathway through KEGG orthologs, so not all of it need apply to this organism.
Only part of this genome's gene assignments is listed here.
Class: Metabolism > Carbohydrate metabolism

Photorespiration (module M00532, partly present)
1. D-Ribulose 1,5-bisphosphate => 2-Phosphoglycolate + 3-Phospho-D-glycerate. Reaction R03140.
2. 2-Phosphoglycolate => Glycolate. Reaction R01334.
3. Glycolate + Oxygen <=> Glyoxylate + Hydrogen peroxide (R00475, EC 1.1.3.15). Catalysed by glycolate dehydrogenase iron-sulfur subunit: glcF (AB3L03_22325).
4. Hydrogen peroxide => Oxygen. 2 Hydrogen peroxide <=> Oxygen + 2 H2O (R00009, EC 1.11.1.6). Catalysed by catalase: AB3L03_25720, AB3L03_32550.
5. From the product of step 3: Glyoxylate + L-Glutamate => 2-Oxoglutarate + Glycine. Glycine + 2-Oxoglutarate <=> Glyoxylate + L-Glutamate (R00372, EC 2.6.1.44). Catalysed by alanine-glyoxylate transaminase / serine-glyoxylate transaminase / serine-pyruvate transaminase: AB3L03_18885.
  Alternative to step 5: Glyoxylate => Glycine. L-Alanine + Glyoxylate <=> Pyruvate + Glycine (R00369, EC 2.6.1.44). Catalysed by alanine-glyoxylate transaminase / serine-glyoxylate transaminase / serine-pyruvate transaminase: AB3L03_18885.
6. Glycine => L-Serine. 5,10-Methylenetetrahydrofolate + Glycine + H2O <=> Tetrahydrofolate + L-Serine (R00945, EC 2.1.2.1). Catalysed by glycine hydroxymethyltransferase: glyA (AB3L03_35485).
7. L-Serine + Glyoxylate <=> Hydroxypyruvate + Glycine (R00588, EC 2.6.1.45). Catalysed by alanine-glyoxylate transaminase / serine-glyoxylate transaminase / serine-pyruvate transaminase: AB3L03_18885.
8. Hydroxypyruvate => D-Glycerate. Reaction R01388 or R01392.
9. D-Glycerate => 3-Phospho-D-glycerate. Reaction R01514.
10. From the product of step 7: Glycine => Ammonia. Glycine + Tetrahydrofolate + NAD+ <=> 5,10-Methylenetetrahydrofolate + Ammonia + CO2 + NADH + H+ (R01221, EC 1.4.1.27). Catalysed by glycine cleavage system P protein (glycine dehydrogenase): gcvP (AB3L03_31120); dihydrolipoyl dehydrogenase: lpdA (AB3L03_18550), lpdA (AB3L03_36540); glycine cleavage system T protein (aminomethyltransferase): gcvT (AB3L03_31130); glycine cleavage system H protein: gcvH (AB3L03_31125).

Further reactions
  Acetyl-CoA => Acetoacetyl-CoA. 2 Acetyl-CoA <=> CoA + Acetoacetyl-CoA (R00238, EC 2.3.1.9). Catalysed by acetyl-CoA C-acetyltransferase: AB3L03_06975, AB3L03_09550, AB3L03_14875, AB3L03_28185.
  (2S)-Ethylmalonyl-CoA <=> (2R)-Ethylmalonyl-CoA (R09979, EC 5.1.99.1). Catalysed by methylmalonyl-CoA/ethylmalonyl-CoA epimerase: mce (AB3L03_36015).
  (S)-Methylmalonyl-CoA => (R)-Methylmalonyl-CoA. (R)-Methylmalonyl-CoA <=> (S)-Methylmalonyl-CoA (R02765, EC 5.1.99.1). Catalysed by methylmalonyl-CoA/ethylmalonyl-CoA epimerase: mce.
  Acetyl-CoA + Oxaloacetate <=> Citrate. Citrate + CoA <=> Acetyl-CoA + H2O + Oxaloacetate (R00351, EC 2.3.3.1). Catalysed by citrate synthase: gltA (AB3L03_36320).
  Citrate <=> cis-Aconitate. Citrate <=> cis-Aconitate + H2O (R01325, EC 4.2.1.3). Catalysed by aconitate hydratase A / 2-methylisocitrate dehydratase: acnA (AB3L03_18465).
  cis-Aconitate <=> Isocitrate. Isocitrate <=> cis-Aconitate + H2O (R01900, EC 4.2.1.3). Catalysed by aconitate hydratase A / 2-methylisocitrate dehydratase: acnA.
  Glyoxylate => 2-Hydroxy-3-oxopropanoate. 2 Glyoxylate <=> 2-Hydroxy-3-oxopropanoate + CO2 (R00013, EC 4.1.1.47). Catalysed by tartronate-semialdehyde synthase: gcl (AB3L03_05830).
  Formate <=> CO2. Formate + NAD+ <=> H+ + CO2 + NADH (R00519, EC 1.17.1.9). Catalysed by formate dehydrogenase major subunit: fdhF (AB3L03_10410).
  Formyl-CoA => Oxalyl-CoA + Formate. Formyl-CoA + Oxalate <=> Formate + Oxalyl-CoA (R07290, EC 2.8.3.16). Catalysed by formyl-CoA transferase: frc (AB3L03_05880).
  Glycolate => Glyoxylate. Glycolate + Acceptor <=> Glyoxylate + Reduced acceptor (R00476, EC 1.1.99.14). Catalysed by glycolate dehydrogenase iron-sulfur subunit: glcF.
  L-Glutamate => L-Glutamine. ATP + L-Glutamate + Ammonia <=> ADP + Orthophosphate + L-Glutamine (R00253, EC 6.3.1.2). Catalysed by glutamine synthetase: AB3L03_15555.
  Hydroxypyruvate <=> 2-Hydroxy-3-oxopropanoate (R01394, EC 5.3.1.22). Catalysed by hydroxypyruvate isomerase: hyi (AB3L03_05825).
  4-Hydroxy-2-oxoglutarate <=> Pyruvate + Glyoxylate (R00470, EC 4.1.3.42). Catalysed by 2-dehydro-3-deoxyphosphogluconate aldolase / (4S)-4-hydroxy-2-oxoglutarate aldolase: eda (AB3L03_03390).
  N-Formylderivatives => Formate. Formamide + H2O <=> Formate + Ammonia (R00524, EC 3.5.1.49). Catalysed by formamidase: fmdA (AB3L03_16070).

Modules complete in this genome
  Glycine cleavage system (M00621)
